AMP biosynthesis via salvage pathway in Bombilactobacillus mellis

Class: Purine metabolism. Proteins placed by automatic annotation (unreviewed entries).

Sub-pathway: AMP from ADP
Step 1 of 1: adenylate kinase (EC 2.7.4.3). Genes: adk (JG29_03580, V5T8C2)
  AMP + ATP = 2 ADP [RHEA:12973]

Sub-pathway: AMP from adenine
Step 1 of 1: adenine phosphoribosyltransferase (EC 2.4.2.7). Genes: apt (JG29_06930, A0A0F4KTA8)
  AMP + diphosphate = 5-phospho-alpha-D-ribose 1-diphosphate + adenine [RHEA:16609]
